Pathway: Nicotinate and nicotinamide metabolism - Renibacterium salmoninarum
KEGG pathway rsa00760
Organism: Renibacterium salmoninarum (Prokaryotes > Bacteria > Actinomycetota > Renibacterium)
Genes are placed on KEGG's reference pathway by orthology. The organism may not use every step.
Class: Metabolism > Metabolism of cofactors and vitamins

NAD biosynthesis, aspartate => quinolinate => NAD (module M00115, partly present)
1) L-Aspartate => Iminoaspartate. L-Aspartate + Oxygen <=> Iminoaspartate + Hydrogen peroxide (R00481, EC 1.4.3.16). Catalysed by L-aspartate oxidase: RSal33209_1519. Alternatively: L-Aspartate + NAD+ <=> Iminoaspartate + NADH + H+ (R07410, EC 1.4.1.21). Catalysed by aspartate dehydrogenase: RSal33209_3277. Alternatively: L-Aspartate + NADP+ <=> Iminoaspartate + NADPH + H+ (R07407, EC 1.4.1.21). Catalysed by aspartate dehydrogenase: RSal33209_3277.
2) Iminoaspartate => Quinolinate. Quinolinate + 2 H2O + Orthophosphate <=> Iminoaspartate + Glycerone phosphate (R04292, EC 2.5.1.72). Catalysed by quinolinate synthase: RSal33209_1517.
3) Quinolinate => Nicotinate D-ribonucleotide. Reaction R03348. No gene is listed for this step.
4) Nicotinate D-ribonucleotide <=> Deamino-NAD+. ATP + Nicotinate D-ribonucleotide <=> Diphosphate + Deamino-NAD+ (R03005, EC 2.7.7.18). Catalysed by nicotinate-nucleotide adenylyltransferase: RSal33209_3243.
5) Deamino-NAD+ => NAD+. ATP + Deamino-NAD+ + Ammonia <=> AMP + Diphosphate + NAD+ (R00189, EC 6.3.1.5). Catalysed by NAD+ synthase: RSal33209_3070.

Further reactions
- Maleic acid <=> Fumarate (R01087, EC 5.2.1.1). Catalysed by maleate isomerase: igiC (RSal33209_1838).
- Succinate semialdehyde => Succinate. Succinate semialdehyde + NAD+ + H2O <=> Succinate + NADH + H+ (R00713, EC 1.2.1.16). Catalysed by succinate-semialdehyde dehydrogenase / glutarate-semialdehyde dehydrogenase: RSal33209_3001.
- Succinate semialdehyde => Succinate. Succinate semialdehyde + NADP+ + H2O <=> Succinate + NADPH + H+ (R00714, EC 1.2.1.16, 1.2.1.79). Catalysed by succinate-semialdehyde dehydrogenase / glutarate-semialdehyde dehydrogenase: RSal33209_3001.
- Nicotinate D-ribonucleotide <=> Nicotinate. Nicotinate D-ribonucleotide + Diphosphate + ADP + Orthophosphate <=> Nicotinate + 5-Phospho-alpha-D-ribose 1-diphosphate + ATP + H2O + H+ (R01724, EC 6.3.4.21). Catalysed by nicotinate phosphoribosyltransferase: RSal33209_1468.
- Nicotinate D-ribonucleotide => Nicotinate D-ribonucleoside. Nicotinate D-ribonucleotide + H2O <=> Nicotinate D-ribonucleoside + Orthophosphate (R03346, EC 3.1.3.5). Catalysed by 5'-nucleotidase: RSal33209_3402.
- Nicotinate D-ribonucleoside <=> Nicotinate. Nicotinate D-ribonucleoside + Orthophosphate <=> Nicotinate + alpha-D-Ribose 1-phosphate + H+ (R02295, EC 2.4.2.1). Catalysed by purine-nucleoside phosphorylase: RSal33209_2964.
- Deamino-NAD+ => Nicotinate D-ribonucleotide. Deamino-NAD+ + H2O <=> AMP + Nicotinate D-ribonucleotide (R03004, EC 3.6.1.22). Catalysed by NAD+ diphosphatase: RSal33209_1237.
- Nicotinamide => Nicotinate. Nicotinamide + H2O <=> Nicotinate + Ammonia (R01268, EC 3.5.1.19). Catalysed by nicotinamidase/pyrazinamidase: RSal33209_1467.
- NAD+ => Nicotinamide D-ribonucleotide. NAD+ + H2O <=> AMP + Nicotinamide D-ribonucleotide (R00103, EC 3.6.1.22). Catalysed by NAD+ diphosphatase: RSal33209_1237.
- Nicotinamide D-ribonucleotide <=> NAD+. ATP + Nicotinamide D-ribonucleotide <=> Diphosphate + NAD+ (R00137, EC 2.7.7.18). Catalysed by nicotinate-nucleotide adenylyltransferase: RSal33209_3243.
- NAD+ => NADP+. ATP + NAD+ <=> ADP + NADP+ (R00104, EC 2.7.1.23). Catalysed by NAD+ kinase: RSal33209_0812.
- Nicotinamide D-ribonucleotide => Nicotinate D-ribonucleotide. Nicotinamide D-ribonucleotide + H2O <=> Nicotinate D-ribonucleotide + Ammonia (R02322, EC 3.5.1.42). Catalysed by nicotinamide-nucleotide amidase: cinA (RSal33209_0718).
- Nicotinamide D-ribonucleotide => Nicotinamide-beta-riboside. Nicotinamide D-ribonucleotide + H2O <=> Nicotinamide-beta-riboside + Orthophosphate (R02323, EC 3.1.3.5). Catalysed by 5'-nucleotidase: RSal33209_3402.
- Nicotinamide-beta-riboside <=> Nicotinamide. Nicotinamide-beta-riboside + Orthophosphate <=> Nicotinamide + alpha-D-Ribose 1-phosphate (R02294, EC 2.4.2.1). Catalysed by purine-nucleoside phosphorylase: RSal33209_2964.
